DTDP-L-rhamnose biosynthesis in Aquabacterium olei

Class: Carbohydrate biosynthesis. Proteins placed by automatic annotation (unreviewed entries).

Member: dTDP-4-dehydrorhamnose 3,5-epimerase (EC 5.1.3.13). Genes: rfbC (DEH84_14305, A0A2U8FTT2), rfbC (DEH84_14415, A0A2U8FVP4)
  dTDP-4-dehydro-6-deoxy-alpha-D-glucose = dTDP-4-dehydro-beta-L-rhamnose [RHEA:16969]
Member: dTDP-4-dehydrorhamnose reductase (EC 1.1.1.133). Genes: DEH84_14295 (A0A2U8FTR9), DEH84_14405 (A0A2U8FTU1)
  dTDP-beta-L-rhamnose + NADP(+) = dTDP-4-dehydro-beta-L-rhamnose + NADPH + H(+) [RHEA:21796]
